Organism: Sphingobacterium cellulitidis. Proteins placed by automatic annotation (unreviewed entries).

Member: UDP-3-O-(3-hydroxymyristoyl)glucosamine N-acyltransferase (EC 2.3.1.191). Genes: lpxD (GCM10011516_23810, A0A8H9G3R8)
  a UDP-3-O-[(3R)-3-hydroxyacyl]-alpha-D-glucosamine + a (3R)-hydroxyacyl-[ACP] = a UDP-2-N,3-O-bis[(3R)-3-hydroxyacyl]-alpha-D-glucosamine + holo-[ACP] + H(+) [RHEA:53836]

Pathway: LPS lipid A biosynthesis (bacterial outer membrane biogenesis) in Sphingobacterium cellulitidis.
